A KEGG organism pathway
Organism: Companilactobacillus zhachilii (Prokaryotes > Bacteria > Bacilli > Companilactobacillus)
Projected from a reference pathway through KEGG orthologs, so not all of it need apply to this organism.

[Reaction sequence 1 (genes listed for only part of it)]
(1) CO2 + D-Ribulose 1,5-bisphosphate => 3-Phospho-D-glycerate. Reaction R00024. No gene is listed for this step.
(2) 3-Phospho-D-glycerate => 3-Phospho-D-glyceroyl phosphate. ATP + 3-Phospho-D-glycerate <=> ADP + 3-Phospho-D-glyceroyl phosphate (R01512, EC 2.7.2.3). Catalysed by phosphoglycerate kinase: pgk (D1B17_08510).
(3) 3-Phospho-D-glyceroyl phosphate => D-Glyceraldehyde 3-phosphate. D-Glyceraldehyde 3-phosphate + Orthophosphate + NAD+ <=> 3-Phospho-D-glyceroyl phosphate + NADH + H+ (R01061, EC 1.2.1.12). Catalysed by glyceraldehyde 3-phosphate dehydrogenase (phosphorylating): gap (D1B17_08515).
(4) D-Glyceraldehyde 3-phosphate <=> Glycerone phosphate (R01015, EC 5.3.1.1). Catalysed by triosephosphate isomerase (TIM): D1B17_08505.
(5) D-Glyceraldehyde 3-phosphate + Glycerone phosphate => D-Fructose 1,6-bisphosphate. D-Fructose 1,6-bisphosphate <=> Glycerone phosphate + D-Glyceraldehyde 3-phosphate (R01068, EC 4.1.2.13). Catalysed by fructose-bisphosphate aldolase, class II: D1B17_00390, D1B17_00395, D1B17_00405, D1B17_00775, fba (D1B17_09690).
(6) D-Fructose 1,6-bisphosphate => D-Fructose 6-phosphate. D-Fructose 1,6-bisphosphate + H2O <=> D-Fructose 6-phosphate + Orthophosphate (R00762, EC 3.1.3.11). Catalysed by fructose-1,6-bisphosphatase III: D1B17_01150, D1B17_11185.
(7) D-Fructose 6-phosphate + D-Glyceraldehyde 3-phosphate => D-Erythrose 4-phosphate + D-Xylulose 5-phosphate. Reaction R01067. No gene is listed for this step.
(8) D-Erythrose 4-phosphate + Glycerone phosphate => Sedoheptulose 1,7-bisphosphate. Sedoheptulose 1,7-bisphosphate <=> Glycerone phosphate + D-Erythrose 4-phosphate (R01829, EC 4.1.2.13). Catalysed by fructose-bisphosphate aldolase, class II: D1B17_00390, D1B17_00395, D1B17_00405, D1B17_00775, fba.
(9) From the product of step 7: D-Erythrose 4-phosphate + D-Fructose 6-phosphate => Sedoheptulose 7-phosphate + D-Glyceraldehyde 3-phosphate. Reaction R08575. No gene is listed for this step.
(10) From the product of step 8: Sedoheptulose 1,7-bisphosphate => Sedoheptulose 7-phosphate. Reaction R01845. No gene is listed for this step.
(11) Sedoheptulose 7-phosphate + D-Glyceraldehyde 3-phosphate => D-Ribose 5-phosphate + D-Xylulose 5-phosphate. Reaction R01641. No gene is listed for this step.
(12) D-Ribose 5-phosphate <=> D-Ribulose 5-phosphate (R01056, EC 5.3.1.6). Catalysed by ribose 5-phosphate isomerase A: rpiA (D1B17_02845).
(13) From the product of step 11: D-Xylulose 5-phosphate => D-Ribulose 5-phosphate. D-Ribulose 5-phosphate <=> D-Xylulose 5-phosphate (R01529, EC 5.1.3.1). Catalysed by ribulose-phosphate 3-epimerase: rpe (D1B17_07630).
(14) D-Ribulose 5-phosphate => D-Ribulose 1,5-bisphosphate. Reaction R01523. No gene is listed for this step.

[Other genes on the map]
- D1B17_12480: ribose-5-phosphate isomerase

This pathway is Carbon fixation in photosynthetic organisms - Companilactobacillus zhachilii.
KEGG pathway lzh00710
Class: Metabolism > Energy metabolism
